One subsystem of AGORA2 Exiguobacterium marinum ERR2221224, a genome-scale metabolic model of Exiguobacterium marinum ERR2221224, version 2.01: 11 reactions and 14 genes.

- ATP + 5-Phospho-alpha-D-ribose 1-diphosphate => Diphosphate + 1-(5-Phosphoribosyl)-ATP in the cytosol. ATP phosphoribosyltransferase (EC 2.4.2.17), encoded by ERR2221224.contigs.RAST.CDS.1867 or (ERR2221224.contigs.RAST.CDS.1868 and unknown gene). MetaNetX MNXR68424.
- H2O + 1-(5-Phosphoribosyl)-ATP => H+ + Diphosphate + 1-(5-Phosphoribosyl)-AMP in the cytosol. phosphoribosyl-ATP pyrophosphatase (EC 3.6.1.31), encoded by (ERR2221224.contigs.RAST.CDS.1859 or ERR2221224.contigs.RAST.CDS.1860) and (ERR2221224.contigs.RAST.CDS.1860 or ERR2221224.contigs.RAST.CDS.1859). MetaNetX MNXR4426.
- H2O + 1-(5-Phosphoribosyl)-AMP => 1-(5-Phosphoribosyl)-5-[(5-phosphoribosylamino)methylideneamino]imidazole-4-carboxamide in the cytosol. phosphoribosyl-AMP cyclohydrolase (EC 3.5.4.19), encoded by (ERR2221224.contigs.RAST.CDS.1860 or ERR2221224.contigs.RAST.CDS.1859) and (ERR2221224.contigs.RAST.CDS.1859 or ERR2221224.contigs.RAST.CDS.1860). MetaNetX MNXR4424.
- 1-(5-Phosphoribosyl)-5-[(5-phosphoribosylamino)methylideneamino]imidazole-4-carboxamide <=> 5-[(5-phospho-1-deoxyribulos-1-ylamino)methylideneamino]-1-(5-phosphoribosyl)imidazole-4-carboxamide in the cytosol. 1-(5-phosphoribosyl)-5-[(5-phosphoribosylamino)methylideneamino)imidazole-4-carboxamide isomerase (EC 5.3.1.16), encoded by ERR2221224.contigs.RAST.CDS.1862. MetaNetX MNXR4439.
- L-glutamine + 5-[(5-phospho-1-deoxyribulos-1-ylamino)methylideneamino]-1-(5-phosphoribosyl)imidazole-4-carboxamide => 5-Amino-1-(5-Phospho-D-ribosyl)imidazole-4-carboxamide + D-erythro-1-(Imidazol-4-yl)glycerol 3-phosphate + L-glutamate + H+ in the cytosol. Imidazole-glycerol-3-phosphate synthase (EC 2.4.2.-), encoded by ERR2221224.contigs.RAST.CDS.1861 and ERR2221224.contigs.RAST.CDS.1863. MetaNetX MNXR31741.
- D-erythro-1-(Imidazol-4-yl)glycerol 3-phosphate => H2O + 3-(Imidazol-4-yl)-2-oxopropyl phosphate in the cytosol. imidazoleglycerol-phosphate dehydratase (EC 4.2.1.19), encoded by ERR2221224.contigs.RAST.CDS.1864. MetaNetX MNXR3090.
- 2-Oxoglutarate + L-Histidinol phosphate <=> L-glutamate + 3-(Imidazol-4-yl)-2-oxopropyl phosphate in the cytosol. Histidinol-phosphate aminotransferase (EC 2.6.1.9), encoded by (ERR2221224.contigs.RAST.CDS.1865 or ERR2221224.contigs.RAST.CDS.1856) and unknown gene. MetaNetX MNXR31722.
- H2O + L-Histidinol phosphate => L-Histidinol + phosphate in the cytosol. histidinol-phosphatase (EC 3.1.3.15), encoded by ERR2221224.contigs.RAST.CDS.1869. MetaNetX MNXR2969.
- L-Histidinol + NAD+ <=> H+ + L-Histidinal + NADH in the cytosol. L-histidinol:NAD+ oxidoreductase, encoded by ERR2221224.contigs.RAST.CDS.1866. MetaNetX MNXR58251.
- H2O + L-Histidinal + NAD+ => 2 H+ + L-histidine + NADH in the cytosol. L-histidinal:NAD+ oxidoreductase, encoded by ERR2221224.contigs.RAST.CDS.1866. MetaNetX MNXR59227.
- H2O + imidazole-4-acetaldehyde + NAD+ => 2 H+ + imidazol-4-ylacetate + NADH in the cytosol. Imidazole Acetaldeyde Dehydrogenase (EC 1.2.1.3), encoded by ERR2221224.contigs.RAST.CDS.1662 or ERR2221224.contigs.RAST.CDS.50. Rhea 31062; KEGG R04065; MetaNetX MNXR95745.

Genes: ERR2221224.contigs.RAST.CDS.1867, ERR2221224.contigs.RAST.CDS.1868, ERR2221224.contigs.RAST.CDS.1866, ERR2221224.contigs.RAST.CDS.1869, ERR2221224.contigs.RAST.CDS.1865, ERR2221224.contigs.RAST.CDS.1856, ERR2221224.contigs.RAST.CDS.1861, ERR2221224.contigs.RAST.CDS.1863, ERR2221224.contigs.RAST.CDS.1864, ERR2221224.contigs.RAST.CDS.1662, ERR2221224.contigs.RAST.CDS.50, ERR2221224.contigs.RAST.CDS.1860, ERR2221224.contigs.RAST.CDS.1859, ERR2221224.contigs.RAST.CDS.1862

Subsystem: Histidine metabolism